Mitotic Spindle Checkpoint

Organism: Rattus norvegicus
Source: Reactome R-RNO-69618; GO: mitotic spindle assembly checkpoint signaling (GO:0007094)

Inferred computationally, by protein orthology, from the curated human pathway; names of forms and residue numbers follow that pathway's proteins.

Part of: Cell Cycle Checkpoints
Sub-pathways:
- Amplification of signal from the kinetochores (followed by: Inhibition of the proteolytic activity of APC/C required for the onset of anaphase by mitotic spindle checkpoint components)
- Inhibition of the proteolytic activity of APC/C required for the onset of anaphase by mitotic spindle checkpoint components

Evidence (PubMed): 12360190, 14593737

Genes (sub-pathways included) (108): A0A8I6ADJ6, Ahctf1, Anapc1, Anapc15, Anapc16, Anapc2, Anapc4, Anapc5, Anapc7, Aurkb, B2RZ23, B5DEP3, B9d2, Birc5, Bub1, Bub1b, Cdc16, Cdc20, Cdc23, Cdc26, Cdc27, Cdca8, Cenpc, Cenpe, Cenpf, Cenph, Cenpi, Cenpk, Cenpl, Cenpm, Cenpn, Cenpo, Cenpp, Cenpq, Cenpt, Cenpu, Ckap5, Clasp1, Clasp2, Clip1, D4A1A5, Dync1h1, Dync1i1, Dync1i2, Dync1li1, Dync1li2, Dynll1, Dynll2, Ercc6l, F1M3N2, Incenp, Itgb3bp, Kif18a, Kif2a, Kif2b, Kif2c, Knl1, Kntc1, Mad1l1, Mad2l1, Mapre1, Mis12, Ndc80, Nde1, Ndel1, Nudc, Nuf2, Nup107, Nup133, Nup160, Nup37, Nup43, Nup85, Nup98, Pafah1b1, Plk1, Pmf1, Ppp1cc, Ppp2ca, Ppp2cb, Ppp2r1a, Ppp2r1b, Ppp2r5a, Ppp2r5b, Ppp2r5d, Ppp2r5e, Ranbp2, Rangap1, Rcc2, Rps27, Sec13, Sgo1, Sgo2, Ska1, Ska2, Ska2l1, Spc24, Spc25, Spdl1, Taok1, Ube2c, Ube2d1, Ube2e1, Ube2s, Xpo1, Zw10, Zwilch, Zwint